Protein homeostasis > ubiquitin-proteasome system > N-degron pathways > Arg/N-degron pathway > N-terminal modification > cysteine oxidase (PCO)
Gossypium hirsutum, MapMan bin assignment (PLAZA 5.0)

Identifier: 19.2.1.2.1.1
Parent bin: Protein homeostasis > ubiquitin-proteasome system > N-degron pathways > Arg/N-degron pathway > N-terminal modification

Genes assigned to this bin (16):
- Gohir.A11G034700
- Gohir.A11G231100
- Gohir.D11G038200
- Gohir.D04G040800
- Gohir.D07G061700
- Gohir.D04G051000
- Gohir.D11G242400
- Gohir.D05G227000
- Gohir.A05G363700
- Gohir.D04G041200
- Gohir.A08G219800
- Gohir.A08G219533
- Gohir.A05G224500
- Gohir.D08G236901
- Gohir.A05G374900
- Gohir.A05G374400
